AGORA2 Coprococcus eutactus ERR1022287: Alanine and aspartate metabolism
Organism: Coprococcus eutactus ERR1022287
6 reactions and 7 genes.

reaction | equation | compartment | EC | gene rule | PMID
ALAR: Alanine Racemase | L-alanine ⇌ D-alanine | cytosol | 5.1.1.1 | ERR1022287.contigs.RAST.CDS.2682 or ERR1022287.contigs.RAST.CDS.2293 | -
ALAALA: D-alanine--D-alanine ligase (EC 6.3.2.4) | 2 D-alanine + ATP → ADP + D-Alanyl-D-alanine + H+ + phosphate | cytosol | 6.3.2.4 | - | -
ARGSS: Argininosuccinate Synthase | L-aspartate + ATP + L-citrulline → AMP + N(omega)-(L-Arginino)succinate + H+ + Diphosphate | cytosol | 6.3.4.5 | ERR1022287.contigs.RAST.CDS.2349 | -
ARGSL: Argininosuccinate Lyase | N(omega)-(L-Arginino)succinate ⇌ L-arginine + Fumarate | cytosol | 4.3.2.1 | ERR1022287.contigs.RAST.CDS.1974 | -
ASNS1: Asparagine Synthase (Glutamine-Hydrolysing) | L-aspartate + ATP + L-glutamine + H2O → AMP + L-asparagine + L-glutamate + H+ + Diphosphate | cytosol | 6.3.5.4 | ERR1022287.contigs.RAST.CDS.1902 | -
ASPTA: Aspartate Transaminase | 2-Oxoglutarate + L-aspartate ⇌ L-glutamate + Oxaloacetate | cytosol | 2.6.1.1 | ERR1022287.contigs.RAST.CDS.2664 or ERR1022287.contigs.RAST.CDS.2516 | -